Arginine and proline metabolism in Methanosarcina mazei S-6
Subsystem of KBase model GCF_000970205.1, a genome-scale metabolic model of Methanosarcina mazei S-6. It holds 16 reactions and 11 genes.
The model file names no subsystems; reactions are grouped by the subsystem or pathway that their identifiers have in BiGG, VMH, KEGG or MetaCyc, so a group may be only a fragment of its pathway.

reaction | equation | compartment | EC | gene rule | PMID
rxn01637_c0: N2-Acetyl-L-ornithine:2-oxoglutarate aminotransferase | 2-Oxoglutarate + N-Acetylornithine ⇌ L-Glutamate + 2-Acetamido-5-oxopentanoate | cytosol | 2.6.1.11 | MSMAS_RS17315 | -
rxn00179_c0: ATP:L-glutamate 5-phosphotransferase | ATP + L-Glutamate ⇌ ADP + L-Glutamyl 5-phosphate | cytosol | 2.7.2.11 | proB [MSMAS_RS02565] | -
rxn02373_c0: L-glutamate-5-semialdehyde:NADP+ 5-oxidoreductase (phosphorylating) | NADPH + H+ + L-Glutamyl 5-phosphate → NADP + Phosphate + L-Glutamate5-semialdehyde | cytosol | 1.2.1.41 | MSMAS_RS02560 | -
rxn02374_c0: L-glutamate 5-semialdehyde dehydratase (spontaneous) | L-Glutamate5-semialdehyde → H2O + H+ + 1-Pyrroline-5-carboxylate | cytosol | - | - | -
rxn00931_c0: L-Proline:NADP+ 5-oxidoreductase | NADP + L-Proline ⇌ NADPH + 2 H+ + 1-Pyrroline-5-carboxylate | cytosol | 1.5.1.2 | proC [MSMAS_RS02570] | -
rxn00929_c0: L-Proline:NAD+ 5-oxidoreductase | NAD + L-Proline ⇌ NADH + 2 H+ + 1-Pyrroline-5-carboxylate | cytosol | 1.5.1.2 | proC [MSMAS_RS02570] | -
rxn00192_c0: Acetyl-CoA:L-glutamate N-acetyltransferase | Acetyl-CoA + L-Glutamate → CoA + H+ + N-Acetyl-L-glutamate | cytosol | 2.3.1.1 | argJ [MSMAS_RS04385] | -
rxn01636_c0: N2-Acetyl-L-ornithine:L-glutamate N-acetyltransferase | L-Glutamate + N-Acetylornithine ⇌ Ornithine + N-Acetyl-L-glutamate | cytosol | 2.3.1.35 | argJ [MSMAS_RS04385] | -
rxn00471_c0: L-ornithine ammonia-lyase (cyclizing; L-proline-forming) | Ornithine → NH3 + L-Proline | cytosol | 4.3.1.12 | ala [MSMAS_RS06565] | -
rxn01019_c0: Carbamoyl-phosphate:L-ornithine carbamoyltransferase | Ornithine + Carbamoylphosphate → Phosphate + H+ + Citrulline | cytosol | 2.1.3.3 | argF [MSMAS_RS06300] | -
rxn00470_c0: L-ornithine carboxy-lyase (putrescine-forming) | Ornithine + H+ → CO2 + Putrescine | cytosol | 4.1.1.17 | - | -
rxn01917_c0: ATP:N-acetyl-L-glutamate 5-phosphotransferase | ATP + N-Acetyl-L-glutamate ⇌ ADP + n-acetylglutamyl-phosphate | cytosol | 2.7.2.8 | argB [MSMAS_RS00500] | -
rxn02465_c0: N-acetyl-L-glutamate-5-semialdehyde:NADP+ 5-oxidoreductase (phosphrylating) | NADPH + H+ + n-acetylglutamyl-phosphate → NADP + Phosphate + 2-Acetamido-5-oxopentanoate | cytosol | 1.2.1.38 | argC [MSMAS_RS04375] | -
rxn00858_c0: Agmatine amidinohydrolase | H2O + Agmatine → Urea + Putrescine | cytosol | 3.5.3.11 | speB [MSMAS_RS02020] | -
rxn01459_c0: 4-Aminobutyraldehyde:NAD+ oxidoreductase | H2O + NADP + 4-Aminobutanal → NADPH + 2 H+ + GABA | cytosol | 1.2.1.3 | MSMAS_RS06795 | -
rxn01851_c0: 4-aminobutanal:NAD+ 1-oxidoreductase | H2O + NAD + 4-Aminobutanal → NADH + 2 H+ + GABA | cytosol | 1.2.1.-, 1.2.1.19, 1.2.1.3 | MSMAS_RS06795 | -

Genes: proB, argJ, ala, MSMAS_RS17315, argB, proC, speB, MSMAS_RS06795, MSMAS_RS02560, argC, argF